Folate biosynthesis in Methanothrix soehngenii GP6

Genome GCF_000204415.1 (Euryarchaeota); 3 of 9 orthologous groups present.

- FolE2, GTP cyclohydrolase II (COG1469; EC 3.5.4.16): MCON_RS13980 (WP_013720587.1, 316 aa)
  GTP + H2O = 7,8-dihydroneopterin 3'-triphosphate + formate + H(+)
- PhoA, Alkaline phosphatase (COG1785; EC 3.1.3.1): MCON_RS09945 (WP_013719845.1, 421 aa)
  a phosphate monoester + H2O = an alcohol + phosphate
- FolP, Dihydropteroate synthase (COG0294; EC 2.5.1.15): MCON_RS07350 (WP_013719371.1, 483 aa), MCON_RS14465 (WP_232844302.1, 418 aa)
  (7,8-dihydropterin-6-yl)methyl diphosphate + 4-aminobenzoate = 7,8-dihydropteroate + diphosphate
Not found in this genome: FolE (COG0302), NIF3 (COG0327), FolB (COG1539), FolK (COG0801), FolC (COG0285), FolA (COG0262)
